Organism: Lupinus albus
Source: MapMan bin assignment (PLAZA 5.0)

Base-exchange pathway (3):
Lalb_Chr21g0308661, Lalb_Chr06g0165751, Lalb_Chr02g0145651

MapMan bin: Lipid metabolism > glycerolipid biosynthesis > phosphatidylserine
Identifier: 5.2.6
Parent bin: Lipid metabolism > glycerolipid biosynthesis
Child terms with annotated genes: Lipid metabolism > glycerolipid biosynthesis > phosphatidylserine > base-exchange pathway (3)
